augustus_masked-scaffold01278-abinit-gene-0.0 targets (part 11 of 13)
Castanea mollissima, PlantRegMap

Genes with the motif in their promoter, continued:
maker-scaffold11863-snap-gene-0.6 g50700 g4323 maker-scaffold09400-augustus-gene-0.7 g32170 g4514 maker-scaffold07285-augustus-gene-0.10 g73589 maker-scaffold24105-snap-gene-0.5 augustus_masked-scaffold02844-abinit-gene-0.4 g12100 g26607 maker-scaffold05679-snap-gene-0.16 g41765 g24062 g49696 g25729 g4331 snap_masked-scaffold07269-abinit-gene-0.7 augustus_masked-scaffold01563-abinit-gene-0.1 maker-scaffold00709-augustus-gene-0.38 maker-scaffold02675-snap-gene-0.18 maker-scaffold01666-augustus-gene-0.24 augustus_masked-scaffold03860-abinit-gene-0.2 g37341
augustus_masked-scaffold33950-abinit-gene-0.0 g28283 g38248 maker-scaffold06447-augustus-gene-0.14 g4564 g40754 g5353 maker-scaffold00681-snap-gene-0.21 g65200 maker-scaffold07312-snap-gene-0.21 g3720 g1159 maker-scaffold13669-augustus-gene-0.4 maker-scaffold03891-augustus-gene-0.20 g11307 snap_masked-scaffold01014-abinit-gene-0.18 g18412 maker-scaffold00492-augustus-gene-0.38 g28742 g55819 g43256 snap_masked-scaffold23733-abinit-gene-0.1 g22367 g21564 maker-scaffold04258-snap-gene-0.19
maker-scaffold00462-snap-gene-1.17 g2612 g51416 snap_masked-scaffold01784-abinit-gene-0.9 g11302 g3939 g39464 g8933 g11735 g52106 g37526 g43664 maker-scaffold02877-snap-gene-0.20 g20679 g18891 g4577 g27643 maker-scaffold10569-snap-gene-0.8 g66449 maker-scaffold03626-augustus-gene-0.22 g16645 snap_masked-scaffold00292-abinit-gene-1.15 g9117 maker-scaffold01304-snap-gene-0.31 g9412
g42267 g15897 maker-scaffold01610-augustus-gene-0.42 g34285 g16602 g25431 g31205 augustus_masked-scaffold11367-abinit-gene-0.3 g18386 g14041 g12588 maker-scaffold13840-snap-gene-0.9 g58610 maker-scaffold09935-augustus-gene-0.7 g38250 g35520 g19467 g30372 augustus_masked-scaffold16759-abinit-gene-0.1 maker-scaffold02330-augustus-gene-0.13 g52554 g30579 maker-scaffold05254-snap-gene-0.15 maker-scaffold21413-augustus-gene-0.6 g10506
maker-scaffold08296-snap-gene-0.14 maker-scaffold06030-snap-gene-0.10 g11409 g30022 g3935 g4243 maker-scaffold04229-snap-gene-0.8 augustus_masked-scaffold14194-abinit-gene-0.0 snap_masked-scaffold02548-abinit-gene-0.13 maker-scaffold02494-augustus-gene-0.17 augustus_masked-scaffold00403-abinit-gene-1.1 g58593 g10020 g5904 g50428 maker-scaffold00164-snap-gene-1.58 g55228 g32718 g42011 g21625 g10476 g23165 g14228 augustus_masked-scaffold39976-abinit-gene-0.0 augustus_masked-scaffold00900-abinit-gene-0.11
g19098 g36581 snap_masked-scaffold01403-abinit-gene-0.11 g21696 augustus_masked-scaffold06460-abinit-gene-0.2 maker-scaffold09685-snap-gene-0.13 g69225 maker-scaffold01903-augustus-gene-0.21 maker-scaffold18561-snap-gene-0.8 g16691 g48963 g64960 g9024 maker-scaffold01214-augustus-gene-0.37 augustus_masked-scaffold00396-abinit-gene-0.8 g37282 g1086 g47004 g27850 g73934 g62709 g7483 augustus_masked-scaffold00024-abinit-gene-0.3 maker-scaffold00434-augustus-gene-0.27 g30523
maker-scaffold03347-augustus-gene-0.14 g64816 g24954 g48768 g4498 augustus_masked-scaffold14838-abinit-gene-0.0 g79371 augustus_masked-scaffold00625-abinit-gene-0.16 g54093 g26439 g18363 snap_masked-scaffold12839-abinit-gene-0.7 g37564 maker-scaffold02892-augustus-gene-0.18 maker-scaffold10925-augustus-gene-0.5 g65875 augustus_masked-scaffold02199-abinit-gene-0.8 g30436 g39452 g27780 maker-scaffold17183-augustus-gene-0.5 g70067 g2909 g45002 g65828
snap_masked-scaffold10547-abinit-gene-0.3 g76496 g43320 g24079 g79306 maker-scaffold01438-augustus-gene-0.23 g77706 g4077 g6383 maker-scaffold04858-snap-gene-0.9 g30411 g65783 maker-scaffold03532-snap-gene-0.19 augustus_masked-scaffold13557-abinit-gene-0.2 g61545 g5623 g13026 maker-scaffold00916-snap-gene-0.38 g47027 g51594 g33037 g7861 augustus_masked-scaffold01977-abinit-gene-0.3 g2587 g67181
maker-scaffold03827-augustus-gene-0.19 g17349 maker-scaffold21061-augustus-gene-0.3 augustus_masked-scaffold05998-abinit-gene-0.1 g39641 g56487 g41173 maker-scaffold01009-augustus-gene-0.44 snap_masked-scaffold19659-abinit-gene-0.3 augustus_masked-scaffold00819-abinit-gene-0.11 g72374 g53667 augustus_masked-scaffold08243-abinit-gene-0.1 g27796 snap_masked-scaffold03960-abinit-gene-0.18 maker-scaffold04419-augustus-gene-0.21 g64585 g59539 maker-scaffold04860-snap-gene-0.6 g55185 g28093 maker-scaffold05865-augustus-gene-0.10 augustus_masked-scaffold29489-abinit-gene-0.0 augustus_masked-scaffold01149-abinit-gene-0.11 g74458
g36742 g9977 g38957 augustus_masked-scaffold00870-abinit-gene-0.7 maker-scaffold01043-augustus-gene-0.22 g4581 g55835 g53056 g61558 g63586 maker-scaffold03834-augustus-gene-0.13 g12855 g7770 g61911 g61665 g48635 maker-scaffold12282-snap-gene-0.11 g64704 maker-scaffold08239-snap-gene-0.14 maker-scaffold02907-snap-gene-0.34 g39665 maker-scaffold03139-augustus-gene-0.13 g43451 maker-scaffold14371-augustus-gene-0.7 g15276
maker-scaffold05879-augustus-gene-0.7 g53241 maker-scaffold00894-snap-gene-0.38 augustus_masked-scaffold29054-abinit-gene-0.0 maker-scaffold16712-augustus-gene-0.0 g48090 g54533 maker-scaffold05317-snap-gene-0.17 g19850 augustus_masked-scaffold07861-abinit-gene-0.2 maker-scaffold01933-snap-gene-0.26 g40353 maker-scaffold02693-snap-gene-0.37 g40130 maker-scaffold01981-augustus-gene-0.26 g18249 g4932 g32221 g67746 g41094 g51450 g55362 g22856 g42295 g7541
g42784 g20437 g34903 g56732 g9981 g33921 g56444 g64002 maker-scaffold05273-snap-gene-0.23 maker-scaffold05904-augustus-gene-0.18 maker-scaffold03930-augustus-gene-0.12 g68598 g22640 maker-scaffold04901-snap-gene-0.18 g62773 maker-scaffold19007-augustus-gene-0.4 augustus_masked-scaffold04809-abinit-gene-0.4 maker-scaffold03181-snap-gene-0.24 g29715 snap_masked-scaffold00479-abinit-gene-1.6 g15460 g5269 g47107 g14967 maker-scaffold06221-augustus-gene-0.6
g14121 g42041 maker-scaffold02711-augustus-gene-0.19 maker-scaffold03580-augustus-gene-0.25 g68606 g50731 maker-scaffold00534-augustus-gene-0.32 maker-scaffold03832-augustus-gene-0.18 g40675 maker-scaffold00392-augustus-gene-0.39 maker-scaffold10102-snap-gene-0.9 g70786 maker-scaffold01558-snap-gene-0.26 g35152 g49739 g38355 maker-scaffold01810-augustus-gene-0.24 g21192 snap_masked-scaffold06377-abinit-gene-0.13 maker-scaffold15622-snap-gene-0.6 g77398 g14824 g37501 augustus_masked-scaffold00871-abinit-gene-0.8 g53960
g69759 g14263 augustus_masked-scaffold02980-abinit-gene-0.4 g37513 maker-scaffold15695-snap-gene-0.7 g38817 augustus_masked-scaffold06366-abinit-gene-0.3 g22300 g30063 g18673 g51126 maker-scaffold03529-augustus-gene-0.15 g17675 maker-scaffold05455-augustus-gene-0.8 augustus_masked-scaffold02460-abinit-gene-0.3 g28174 g25049 g18958 augustus_masked-scaffold04861-abinit-gene-0.2 maker-scaffold00206-augustus-gene-0.47 maker-scaffold00333-snap-gene-1.17 g53444 g44407 g25838 augustus_masked-scaffold03093-abinit-gene-0.2
g74239 g7868 g38785 g2966 augustus_masked-scaffold16065-abinit-gene-0.0 maker-scaffold00255-snap-gene-0.42 g29876 maker-scaffold03594-augustus-gene-0.15 g38735 augustus_masked-scaffold01953-abinit-gene-0.6 maker-scaffold04875-augustus-gene-0.15 maker-scaffold25011-snap-gene-0.3 g11047 g54318 augustus_masked-scaffold00046-abinit-gene-0.9 g51720 g10374 g27614 g7376 augustus_masked-scaffold09283-abinit-gene-0.1 g30291 maker-scaffold19679-augustus-gene-0.4 augustus_masked-scaffold26084-abinit-gene-0.0 maker-scaffold02524-augustus-gene-0.17 maker-scaffold00847-snap-gene-0.45
maker-scaffold01193-augustus-gene-0.37 augustus_masked-scaffold18000-abinit-gene-0.0 g38886 maker-scaffold24417-snap-gene-0.4 g62906 g48110 g17004 maker-scaffold02425-snap-gene-0.25 g4220 g18189 snap_masked-scaffold00526-abinit-gene-0.24 maker-scaffold08417-snap-gene-0.6 maker-scaffold06349-snap-gene-0.16 maker-scaffold09415-snap-gene-0.16 augustus_masked-scaffold18279-abinit-gene-0.1 augustus_masked-scaffold08696-abinit-gene-0.4 augustus_masked-scaffold00599-abinit-gene-0.1 g73179 g30136 g18479 g41035 maker-scaffold01044-snap-gene-0.24 g28401 g38429 augustus_masked-scaffold00682-abinit-gene-0.7
g18415 g4221 snap_masked-scaffold00258-abinit-gene-0.39 g33216 g31109 g49566 g39825 g35415 g65906 g2052 maker-scaffold34590-snap-gene-0.4 g73366 g60767 g25543 g70702 maker-scaffold03926-snap-gene-0.28 g19195 augustus_masked-scaffold03777-abinit-gene-0.0 maker-scaffold00098-augustus-gene-1.27 g50889 g28485 maker-scaffold00310-snap-gene-1.33 g20864 g35370 maker-scaffold04415-augustus-gene-0.13
g80317 g1543 augustus_masked-scaffold01173-abinit-gene-0.6 g8182 augustus_masked-scaffold01792-abinit-gene-0.4 maker-scaffold14093-augustus-gene-0.4 g20620 g74359 g6416 g46187 g67885 maker-scaffold03006-augustus-gene-0.27 augustus_masked-scaffold21317-abinit-gene-0.0 g27338 maker-scaffold00693-augustus-gene-0.22 g34729 g52655 g55565 g64852 augustus_masked-scaffold08968-abinit-gene-0.1 g7866 g15017 augustus_masked-scaffold26046-abinit-gene-0.0 g23766 g67113
g19725 g46996 g68229 g61143 maker-scaffold02847-augustus-gene-0.23 g44154 g58900 g27883 augustus_masked-scaffold03758-abinit-gene-0.4 g58940 augustus_masked-scaffold06072-abinit-gene-0.4 g31214 g4287 g26070 g53450 g6714 maker-scaffold13247-augustus-gene-0.8 g22165 g25704 g16200 g19910 g61400 g14448 g68422 g61059
maker-scaffold15365-augustus-gene-0.5 g78740 g63475 g31938 g48644 g14527 g77886 augustus_masked-scaffold18276-abinit-gene-0.0 g9193 g28981 augustus_masked-scaffold01633-abinit-gene-0.4 maker-scaffold01687-augustus-gene-0.19 maker-scaffold16957-augustus-gene-0.4 maker-scaffold05071-snap-gene-0.23 maker-scaffold00158-augustus-gene-0.40 g37475 g29204 g12083 maker-scaffold02725-augustus-gene-0.27 g317 g43959 g65929 g4732 g9991 maker-scaffold15858-augustus-gene-0.3
g76084 g28890 maker-scaffold00316-augustus-gene-1.13 g41311 g13557 g20970 g13023 g23725 g10430 g41653 g59889 g72612 g21693 g39162 g34334 g15160 g49623 g60003 g71466 g26604 g40765 maker-scaffold00682-augustus-gene-0.36 maker-scaffold09901-snap-gene-0.9 g50487 g20806
augustus_masked-scaffold10847-abinit-gene-0.4 g36308 g9274 augustus_masked-scaffold06192-abinit-gene-0.1 g49030 augustus_masked-scaffold02758-abinit-gene-0.3 maker-scaffold06532-augustus-gene-0.19 maker-scaffold01011-augustus-gene-0.42 maker-scaffold03773-snap-gene-0.20 maker-scaffold00582-augustus-gene-0.64 maker-scaffold06975-augustus-gene-0.10 snap_masked-scaffold33890-abinit-gene-0.2 snap_masked-scaffold24596-abinit-gene-0.1 g19075 g51656 maker-scaffold01094-augustus-gene-0.34 maker-scaffold06179-snap-gene-0.12 g53647 g26565 g66584 g58323 g15406 maker-scaffold00362-augustus-gene-0.32 g41538 g64006
g800 g61330 g54027 g27318 g3621 g69478 g2274 g868 g61353 maker-scaffold02563-augustus-gene-0.16 g39508 g46882 augustus_masked-scaffold22320-abinit-gene-0.1 g273 g21683 augustus_masked-scaffold10361-abinit-gene-0.2 g41595 g74062 g36616 g66458 g38980 maker-scaffold03007-snap-gene-0.23 maker-scaffold01111-augustus-gene-0.34 g2917 g13663
g3009 maker-scaffold16632-snap-gene-0.7 g53227 g49508 g59503 g53051 g6258 g64581 maker-scaffold00563-augustus-gene-1.10 g6305 maker-scaffold08052-augustus-gene-0.5 g50980 maker-scaffold02621-augustus-gene-0.24 g2509 g50677 g23838 g21018 g12950 g43207 g57115 maker-scaffold01548-augustus-gene-0.47 g19498 g42963 augustus_masked-scaffold08584-abinit-gene-0.0 g43786
g38171 augustus_masked-scaffold07864-abinit-gene-0.10 g20921 augustus_masked-scaffold25246-abinit-gene-0.0 g2059 g17520 maker-scaffold12948-augustus-gene-0.11 augustus_masked-scaffold07433-abinit-gene-0.0 maker-scaffold00615-augustus-gene-0.52 g37886 maker-scaffold02707-augustus-gene-0.23 maker-scaffold08349-augustus-gene-0.6 maker-scaffold04120-augustus-gene-0.23 g9341 g58123 g12722 g43384 g30554 g47482 g61981 maker-scaffold07664-snap-gene-0.7 g59846 maker-scaffold03381-augustus-gene-0.21 maker-scaffold09801-augustus-gene-0.9 g40764
maker-scaffold03861-snap-gene-0.19 g33920 g32887 g50063 g16418 g4328 maker-scaffold02085-snap-gene-0.25 g65201 g45712 maker-scaffold05876-augustus-gene-0.12 maker-scaffold01537-augustus-gene-0.26 g18119 g37013 g24596 g38875 g55953 g43494 g48719 g58398 g21295 maker-scaffold02331-snap-gene-0.42 snap_masked-scaffold00427-abinit-gene-0.30 g14199 g50935 g12066
maker-scaffold07840-augustus-gene-0.11 g2758 g59932 maker-scaffold02865-augustus-gene-0.22 g68769 maker-scaffold01394-snap-gene-0.34 maker-scaffold01063-snap-gene-0.45 g57565 maker-scaffold00664-augustus-gene-0.28 maker-scaffold23675-augustus-gene-0.4 maker-scaffold03880-snap-gene-0.34 g23099 g48146 g47481 g66788 g53143 g25673 maker-scaffold02259-augustus-gene-0.18 g6114 maker-scaffold04663-augustus-gene-0.11 g56429 g51713 g38379 g15550 g22963
g27505 maker-scaffold00001-augustus-gene-2.49 g4374 g30573 g68439 g7243 maker-scaffold06371-snap-gene-0.15 maker-scaffold00188-augustus-gene-0.32 g70714 g12538 g9218 g43593 maker-scaffold04699-snap-gene-0.13 g4641 g36335 maker-scaffold00443-augustus-gene-1.22 g20962 g30979 g1981 g12497 g66078 g29903 g37705 g52326 g4602
g10268 maker-scaffold00371-augustus-gene-0.25 g24060 g27085 maker-scaffold01325-snap-gene-0.35 maker-scaffold06449-snap-gene-0.20 g41473 g71683 maker-scaffold02133-augustus-gene-0.27 g15691 maker-scaffold01534-snap-gene-0.19 g34592 g1039 g33773 g39603 maker-scaffold25101-snap-gene-0.3 g62416 maker-scaffold00848-snap-gene-0.42 g33937 g19248 augustus_masked-scaffold01763-abinit-gene-0.2 maker-scaffold01262-augustus-gene-0.34 g55135 g41449 augustus_masked-scaffold02865-abinit-gene-0.10
g42606 g15687 g21477 snap_masked-scaffold06163-abinit-gene-0.13 g49853 g14465 g69129 g40783 maker-scaffold03247-augustus-gene-0.20 g29341 g11151 g65271 maker-scaffold27775-augustus-gene-0.2 g42018 g4241 g33705 maker-scaffold00412-augustus-gene-0.28 g63634 maker-scaffold17340-snap-gene-0.3 g53370 g1766 maker-scaffold01051-augustus-gene-0.40 g10610 g42306 g23541
g72994 g42516 g63432 g10251 g50074 snap_masked-scaffold01215-abinit-gene-0.30 augustus_masked-scaffold00937-abinit-gene-0.1 maker-scaffold01858-snap-gene-0.36 g62139 augustus_masked-scaffold04073-abinit-gene-0.3 g15069 maker-scaffold04876-snap-gene-0.26 g38780 maker-scaffold08946-snap-gene-0.9 maker-scaffold02248-snap-gene-0.38 augustus_masked-scaffold01823-abinit-gene-0.5 g52575 g34703 g32242 g48393 maker-scaffold02544-augustus-gene-0.20 g10216 g9084 g47581 g59761
g32359 maker-scaffold07094-augustus-gene-0.7 augustus_masked-scaffold00419-abinit-gene-0.4 g67024 g2136 maker-scaffold00581-snap-gene-1.19 g12605 snap_masked-scaffold20713-abinit-gene-0.1 g25601 augustus_masked-scaffold04550-abinit-gene-0.6 g34596 g54253 g29933 g48907 g30887 g4618 g31260 maker-scaffold07340-augustus-gene-0.5 augustus_masked-scaffold05155-abinit-gene-0.4 maker-scaffold04268-augustus-gene-0.16 g19628 maker-scaffold00987-snap-gene-0.35 maker-scaffold03795-snap-gene-0.29 g27705 g8644
g53269 g20218 g56677 maker-scaffold06392-augustus-gene-0.14 g14804 augustus_masked-scaffold16022-abinit-gene-0.0 g7692 g28205 g4214 g31038 augustus_masked-scaffold01275-abinit-gene-0.15 g21869 augustus_masked-scaffold13254-abinit-gene-0.0 g10605 g23648 g23858 g12906 g32588 maker-scaffold13343-snap-gene-0.6 maker-scaffold11656-augustus-gene-0.8 maker-scaffold07811-snap-gene-0.8 g2053 g49661 maker-scaffold00643-augustus-gene-0.33 augustus_masked-scaffold03248-abinit-gene-0.1
g67661 g34538 g4051 g25959 g14297 g58188 maker-scaffold01466-snap-gene-0.34 maker-scaffold16360-snap-gene-0.6 g52691 g46475 g38847 g51638 g28720 augustus_masked-scaffold06329-abinit-gene-0.2 g14434 augustus_masked-scaffold09102-abinit-gene-0.4 g28988 maker-scaffold04295-snap-gene-0.19 g35869 augustus_masked-scaffold00433-abinit-gene-0.9 augustus_masked-scaffold04570-abinit-gene-0.8 g3174 g72152 g27787 maker-scaffold01523-augustus-gene-0.18
g19469 g78744 g65154 g5155 g21473 maker-scaffold00191-augustus-gene-0.23 g30272 maker-scaffold00646-augustus-gene-0.39 snap_masked-scaffold22763-abinit-gene-0.1 snap_masked-scaffold03694-abinit-gene-0.6 g49709 maker-scaffold05644-snap-gene-0.15 maker-scaffold00092-snap-gene-0.42 g64013 g55510 g34148 g43715 g33569 g64541 g62478 augustus_masked-scaffold02053-abinit-gene-0.8 maker-scaffold00101-augustus-gene-1.37 g30240 augustus_masked-scaffold16124-abinit-gene-0.0 g6709
snap_masked-scaffold08493-abinit-gene-0.2 snap_masked-scaffold11831-abinit-gene-0.6 g49817 g77977 g7209 g1629 g76616 g56229 g69053 g53524 g16585 g9456 maker-scaffold23118-snap-gene-0.4 maker-scaffold23470-snap-gene-0.3 maker-scaffold28959-snap-gene-0.3 g77329 augustus_masked-scaffold00240-abinit-gene-0.2 g25331 g54525 g34774 g51812 maker-scaffold00620-snap-gene-0.46 maker-scaffold00207-snap-gene-0.26 maker-scaffold01249-snap-gene-0.38 maker-scaffold00552-snap-gene-0.34
g61843 g36268 augustus_masked-scaffold04492-abinit-gene-0.5 g27898 g28324 g2424 g69600 snap_masked-scaffold07554-abinit-gene-0.4 g26637 g9113 maker-scaffold10550-snap-gene-0.7 g17954 g63863 g65045 g79115 maker-scaffold00335-snap-gene-1.7 g49072 maker-scaffold01157-snap-gene-0.41 g22622 maker-scaffold05061-augustus-gene-0.13 g7817 maker-scaffold02064-augustus-gene-0.29 g44806 g66566 snap_masked-scaffold01481-abinit-gene-0.20
g30367 augustus_masked-scaffold17676-abinit-gene-0.3 g59086 g12965 g3816 g29065 maker-scaffold11313-snap-gene-0.5 g329 g17538 maker-scaffold01594-augustus-gene-0.21 augustus_masked-scaffold06455-abinit-gene-0.2 maker-scaffold04789-snap-gene-0.21 g65850 g13535 g23580 g57812 snap_masked-scaffold29845-abinit-gene-0.2 maker-scaffold11132-augustus-gene-0.11 g2317 maker-scaffold20265-snap-gene-0.3 augustus_masked-scaffold20874-abinit-gene-0.1 g42443 g9982 g17220 maker-scaffold02929-augustus-gene-0.19
g63434 maker-scaffold00092-snap-gene-1.43 maker-scaffold01259-augustus-gene-0.31 g10842 g12582 maker-scaffold09930-snap-gene-0.12 maker-scaffold20468-snap-gene-0.4 g29480 g49442 maker-scaffold01516-snap-gene-0.33 augustus_masked-scaffold00602-abinit-gene-0.15 g48129 g26924 g26224 g45035 g60834 maker-scaffold00896-snap-gene-0.32 g7203 maker-scaffold01276-snap-gene-0.37 g57308 g41182 g58899 maker-scaffold00009-augustus-gene-1.31 g57987 maker-scaffold04384-snap-gene-0.19
maker-scaffold00944-snap-gene-0.29 maker-scaffold03998-snap-gene-0.14 g56068 maker-scaffold02271-snap-gene-0.25 g43081 g41056 maker-scaffold20909-snap-gene-0.6 augustus_masked-scaffold24330-abinit-gene-0.1 maker-scaffold26363-snap-gene-0.3 g22447 maker-scaffold01298-snap-gene-0.33 g27265 g24254 maker-scaffold00882-augustus-gene-0.37 g22849 maker-scaffold12950-augustus-gene-0.7 maker-scaffold07049-snap-gene-0.17 g32259 g60990 maker-scaffold00351-snap-gene-1.21 g6227 g24579 g33344 maker-scaffold17611-augustus-gene-0.4 g45854
augustus_masked-scaffold07218-abinit-gene-0.7 augustus_masked-scaffold00406-abinit-gene-0.13 g66678 maker-scaffold00871-augustus-gene-0.32 g76572 maker-scaffold01609-augustus-gene-0.37 augustus_masked-scaffold08263-abinit-gene-0.1 g12857 g18113 maker-scaffold02642-augustus-gene-0.24 maker-scaffold23789-snap-gene-0.3 g56470 maker-scaffold04002-snap-gene-0.22 maker-scaffold03904-snap-gene-0.22 augustus_masked-scaffold15303-abinit-gene-0.0 maker-scaffold00060-snap-gene-1.68 augustus_masked-scaffold09040-abinit-gene-0.2 g55122 g30195 g23631 g43144 g52427 g35313 g5276 g31416
maker-scaffold00075-snap-gene-0.39 augustus_masked-scaffold01288-abinit-gene-0.2 augustus_masked-scaffold00355-abinit-gene-1.1 g18405 g56718 g56157 g30962 maker-scaffold11264-snap-gene-0.7 g19058 augustus_masked-scaffold04984-abinit-gene-0.0 maker-scaffold01741-augustus-gene-0.21 g16676 g64605 augustus_masked-scaffold00246-abinit-gene-1.4 maker-scaffold01548-augustus-gene-0.49 maker-scaffold07326-augustus-gene-0.11 maker-scaffold00854-augustus-gene-0.41 augustus_masked-scaffold01577-abinit-gene-0.6 augustus_masked-scaffold00895-abinit-gene-0.8 maker-scaffold10412-snap-gene-0.7 g22942 g42484 augustus_masked-scaffold00085-abinit-gene-0.12 g62206 g79122
g34732 g46332 g51145 maker-scaffold03513-snap-gene-0.17 g48535 g74941 g74315 augustus_masked-scaffold13079-abinit-gene-0.0 g17577 augustus_masked-scaffold02274-abinit-gene-0.4 g23808 augustus_masked-scaffold00710-abinit-gene-0.7 g18017 maker-scaffold26392-snap-gene-0.3 g26039 g53446 g56448 g5960 maker-scaffold01188-snap-gene-0.34 g6530 maker-scaffold02137-augustus-gene-0.19 g35624 g32448 g32494 g60413
maker-scaffold02081-snap-gene-0.46 g25349 g31116 g54052 g12832 g36830 g30285 g1292 maker-scaffold17553-augustus-gene-0.2 g8266 augustus_masked-scaffold01778-abinit-gene-0.10 g43153 g38459 g40270 augustus_masked-scaffold12861-abinit-gene-0.2 g64760 g68017 g75350 g47428 maker-scaffold16573-snap-gene-0.4 maker-scaffold27899-snap-gene-0.3 g20139 g22906 g33387 maker-scaffold00471-augustus-gene-0.19
g60183 g21694 augustus_masked-scaffold15466-abinit-gene-0.0 g44448 g69794 augustus_masked-scaffold11862-abinit-gene-0.1 g71122 maker-scaffold01188-snap-gene-0.36 augustus_masked-scaffold07650-abinit-gene-0.1 maker-scaffold06876-augustus-gene-0.8 maker-scaffold01043-augustus-gene-0.24 augustus_masked-scaffold13853-abinit-gene-0.1 g35739 maker-scaffold08374-augustus-gene-0.10 g22320 g57236 maker-scaffold11321-snap-gene-0.6 g52661 g10429 maker-scaffold01930-augustus-gene-0.26 maker-scaffold06299-augustus-gene-0.10 g40630 maker-scaffold07022-snap-gene-0.8 maker-scaffold00427-snap-gene-0.44 maker-scaffold05763-snap-gene-0.13
g40114 maker-scaffold01235-augustus-gene-0.24 g38458 maker-scaffold04695-augustus-gene-0.15 maker-scaffold02960-snap-gene-0.18 g77681 augustus_masked-scaffold01516-abinit-gene-0.6 g11263 g19161 g7335 g10194 g18593 g54906 g2204 g41288 g78923 maker-scaffold11061-augustus-gene-0.17 g77625 g26693 maker-scaffold01164-augustus-gene-0.29 g51912 maker-scaffold03338-augustus-gene-0.16 maker-scaffold03192-augustus-gene-0.29 maker-scaffold17072-snap-gene-0.3 g55455
maker-scaffold06721-augustus-gene-0.10 g22940 augustus_masked-scaffold00050-abinit-gene-0.10 g75483 g66552 maker-scaffold02467-snap-gene-0.21 maker-scaffold05226-snap-gene-0.14 g373 augustus_masked-scaffold02507-abinit-gene-0.5 g16125 g25476 g53882 g67558 maker-scaffold00084-augustus-gene-0.30 maker-scaffold05289-augustus-gene-0.22 g66596 g20928 maker-scaffold00046-augustus-gene-1.27 maker-scaffold04821-snap-gene-0.21 g38325 augustus_masked-scaffold02895-abinit-gene-0.5 g28642 g33190 maker-scaffold02300-snap-gene-0.28 g72800
g41947 maker-scaffold02419-snap-gene-0.34 g41041 maker-scaffold01033-snap-gene-0.30 g66745 augustus_masked-scaffold02074-abinit-gene-0.6 augustus_masked-scaffold00087-abinit-gene-1.6 maker-scaffold04078-augustus-gene-0.16 maker-scaffold00412-augustus-gene-1.24 g16163 g48988 g23892 maker-scaffold03462-augustus-gene-0.15 g26766 g1604 maker-scaffold12992-augustus-gene-0.4 g16329 g4849 g45956 g32824 maker-scaffold00392-snap-gene-1.26 g4481 g20644 maker-scaffold02658-snap-gene-0.26 maker-scaffold02344-augustus-gene-0.16
g40968 g32103 g67259 g39026 g3950 g21910 maker-scaffold04604-snap-gene-0.22 g20194 g12301 g69994 augustus_masked-scaffold02416-abinit-gene-0.6 g18155 g71637 g9440 maker-scaffold06082-augustus-gene-0.16 g48849 g55638 maker-scaffold05198-augustus-gene-0.14 g40465 g26641 g40739 g76534 g50503 snap_masked-scaffold17945-abinit-gene-0.6 snap_masked-scaffold00980-abinit-gene-0.22
g8500 g71146 augustus_masked-scaffold00676-abinit-gene-0.11 g33182 augustus_masked-scaffold00474-abinit-gene-0.5 g4856 maker-scaffold09228-snap-gene-0.11 augustus_masked-scaffold02691-abinit-gene-0.7 maker-scaffold07949-snap-gene-0.12 maker-scaffold00813-snap-gene-0.59 maker-scaffold15859-augustus-gene-0.3 g52248 augustus_masked-scaffold16553-abinit-gene-0.2 g43636 maker-scaffold01708-augustus-gene-0.17 g73620 g41678 g51384 snap_masked-scaffold10059-abinit-gene-0.6 g27274 g53856 g9089 g65445 g50920 g57529
g56785 maker-scaffold19249-snap-gene-0.4 g18584 maker-scaffold03023-snap-gene-0.14 g28304 g67767 g3210 g21829 maker-scaffold19225-snap-gene-0.7 g40060 g1597 g9445 maker-scaffold09175-augustus-gene-0.8 g23663 augustus_masked-scaffold00710-abinit-gene-0.18 g60814 g19037 g18904 maker-scaffold01953-snap-gene-0.34 g12648 g41249 g3744 maker-scaffold00160-snap-gene-1.16 g26431 maker-scaffold02346-snap-gene-0.21
g28649 maker-scaffold01660-snap-gene-0.28 maker-scaffold06268-snap-gene-0.12 maker-scaffold00294-snap-gene-1.30 g7892 g39932 g6010 g60570 g34652 g52014 maker-scaffold04206-snap-gene-0.32 maker-scaffold03392-augustus-gene-0.8 g74752 g17965 g68648 maker-scaffold23477-augustus-gene-0.2 g64180 g22412 g68069 augustus_masked-scaffold06110-abinit-gene-0.2 maker-scaffold05657-augustus-gene-0.12 augustus_masked-scaffold00882-abinit-gene-0.9 maker-scaffold04430-augustus-gene-0.14 g5075 maker-scaffold01074-snap-gene-0.36
g14429 g36943 maker-scaffold01402-snap-gene-0.54 maker-scaffold15040-snap-gene-0.7 g13339 g9909 g47233 g19465 maker-scaffold07423-augustus-gene-0.3 g53975 g55468 g4594 g32688 g53795 maker-scaffold04088-augustus-gene-0.13 g57954 snap_masked-scaffold01193-abinit-gene-0.28 augustus_masked-scaffold07254-abinit-gene-0.3 augustus_masked-scaffold00308-abinit-gene-0.10 g6940 maker-scaffold01320-augustus-gene-0.36 g32789 maker-scaffold01766-augustus-gene-0.12 maker-scaffold06717-snap-gene-0.14 maker-scaffold04465-augustus-gene-0.26
g25305 g38756 maker-scaffold03931-snap-gene-0.16 g37182 g62180 g7463 g18752 maker-scaffold01018-snap-gene-0.47 g31179 g47239 g18774 g40747 g18311 augustus_masked-scaffold03260-abinit-gene-0.6 g61759 g8733 maker-scaffold03124-augustus-gene-0.14 g30559 g49917 g67866 g14896 g48164 g70593 maker-scaffold03205-augustus-gene-0.23 g51676
g32940 maker-scaffold18366-augustus-gene-0.2 g5213 g10032 g32811 g42761 g40258 g36905 augustus_masked-scaffold32820-abinit-gene-0.0 snap_masked-scaffold12396-abinit-gene-0.5 g31400 g58328 snap_masked-scaffold03613-abinit-gene-0.17 maker-scaffold02755-augustus-gene-0.17 maker-scaffold00572-snap-gene-1.10 g1605 g56009 g17337 g63060 g3906 g16100 g66908 augustus_masked-scaffold03161-abinit-gene-0.0 g7763 augustus_masked-scaffold05491-abinit-gene-0.5
g54969 g67710 g39570 g13759 maker-scaffold00306-augustus-gene-1.14 maker-scaffold06661-augustus-gene-0.9 augustus_masked-scaffold00682-abinit-gene-0.13 g57400 g55117 maker-scaffold16171-snap-gene-0.4 g77351 g3645 g77429 augustus_masked-scaffold13487-abinit-gene-0.0 augustus_masked-scaffold02192-abinit-gene-0.6 maker-scaffold12328-augustus-gene-0.5 g27426 g46004 g34654 maker-scaffold04310-snap-gene-0.24 g15917 g72053 g23789 g32212 g26161
g32823 g19167 augustus_masked-scaffold11883-abinit-gene-0.1 g53071 g13640 g56997 maker-scaffold00978-augustus-gene-0.39 g62647 g10640 g68204 g24129 g16546 g53102 g29679 g41971 augustus_masked-scaffold03954-abinit-gene-0.8 g8096 g17811 g48207 maker-scaffold01573-snap-gene-0.44 g63493 maker-scaffold01295-augustus-gene-0.33 g35024 maker-scaffold13601-snap-gene-0.5 maker-scaffold15613-snap-gene-0.6
